Putative Transporters in Streptomyces ossamyceticus NRRL B 3822
Subsystem of EMBL GEMs Streptomyces ossamyceticus NRRL B 3822, a genome-scale metabolic model of Streptomyces ossamyceticus NRRL B 3822. It holds 4 reactions and 2 genes.
The model file names no subsystems; reactions are grouped by the subsystem or pathway that their identifiers have in BiGG, VMH, KEGG or MetaCyc, so a group may be only a fragment of its pathway.

reaction | equation | compartment | EC | gene rule | PMID
GLCRt2r: D-glucarate transport via proton symport, reversible | D-Glucarate [extracellular space] + H+ [extracellular space] <-> D-Glucarate [cytosol] + H+ [cytosol] | several | - | WP_079058235.1 | -
HCINNMt2r: 3-hydroxycinnamic acid transport via proton symport, reversible | 3-hydroxycinnamic acid [extracellular space] + H+ [extracellular space] <-> 3-hydroxycinnamic acid [cytosol] + H+ [cytosol] | several | - | WP_055523126.1 | -
HPPPNt2r: 3-(3-hydroxyphenyl)propionate transport via proton symport, reversible | 3-(3-hydroxy-phenyl)propionate [extracellular space] + H+ [extracellular space] <-> 3-(3-hydroxy-phenyl)propionate [cytosol] + H+ [cytosol] | several | - | WP_055523126.1 | -
PPPNt2r: 3-phenylpropionate transport via proton symport, reversible | H+ [extracellular space] + Phenylpropanoate [extracellular space] <-> H+ [cytosol] + Phenylpropanoate [cytosol] | several | - | - | -